AMP biosynthesis via de novo pathway in Lactobacillus helveticus CIRM-BIA 953

Class: Purine metabolism. Proteins placed by automatic annotation (unreviewed entries).

Sub-pathway: AMP from IMP
Step 1 of 2: adenylosuccinate synthase (EC 6.3.4.4). Genes: purA (LHCIRMBIA953_01898, U4QJ87)
  IMP + L-aspartate + GTP = N(6)-(1,2-dicarboxyethyl)-AMP + GDP + phosphate + 2 H(+) [RHEA:15753]
Step 2 of 2: adenylosuccinate lyase (EC 4.3.2.2). Genes: LHCIRMBIA953_01897 (U4QNU8)
  N(6)-(1,2-dicarboxyethyl)-AMP = fumarate + AMP [RHEA:16853]
  (2S)-2-[5-amino-1-(5-phospho-beta-D-ribosyl)imidazole-4-carboxamido]succinate = 5-amino-1-(5-phospho-beta-D-ribosyl)imidazole-4-carboxamide + fumarate [RHEA:23920]
